# Glycosphingolipid biosynthesis - globo and isoglobo series - Budorcas taxicolor (takin)
KEGG pathway btax00603
Organism: Budorcas taxicolor (takin) (Eukaryotes > Animals > Mammals > Artiodactyla)
The steps and any description are KEGG's general ones. This genome's genes are matched to them by orthology.
Class: Metabolism > Glycan biosynthesis and metabolism

Glycosphingolipid biosynthesis, globo-series, LacCer => Gb4Cer (module M00068, complete in this genome)
1. Lactosylceramide => Globotriaosylceramide. UDP-D-galactose + Lactosylceramide <=> UDP + Globotriaosylceramide (R05960, EC 2.4.1.228). Catalysed by lactosylceramide 4-alpha-galactosyltransferase: A4GALT (128047839).
2. Globotriaosylceramide => Globoside. UDP-N-acetyl-D-galactosamine + Globotriaosylceramide <=> UDP + Globoside (R05962, EC 2.4.1.79). Catalysed by galactosylgalactosylglucosylceramide beta-D-acetylgalactosaminyltransferase: B3GALNT1 (128047004).

Further reactions
- Lactosylceramide => iGb3-Cer. UDP-D-galactose + Lactosylceramide <=> UDP + iGb3-Cer (R11320, EC 2.4.1.87). Catalysed by alpha-1,3-galactosyltransferase 2: A3GALT2 (128043315).
- iGb3-Cer => iGb4-Cer. UDP-N-acetyl-D-galactosamine + iGb3-Cer <=> UDP + iGb4-Cer (R11321, EC 2.4.1.79). Catalysed by galactosylgalactosylglucosylceramide beta-D-acetylgalactosaminyltransferase: B3GALNT1.
- iGb4-Cer => (Gal)2 (GalNAc)2 (Glc)1 (Cer)1. UDP-N-acetyl-D-galactosamine + iGb4-Cer <=> UDP + G02977 (R11322, EC 2.4.1.88). Catalysed by globoside alpha-N-acetylgalactosaminyltransferase: GBGT1 (128055408).
- Globotriaosylceramide => Lactosylceramide. H2O + Globotriaosylceramide <=> D-Galactose + Lactosylceramide (R05961, EC 3.2.1.22). Catalysed by alpha-galactosidase: GLA (128069988).
- Globoside => Globotriaosylceramide. H2O + Globoside <=> N-Acetyl-D-galactosamine + Globotriaosylceramide (R05963, EC 3.2.1.52). Catalysed by hexosaminidase: HEXA (128054092), 128066152, HEXB (128066245).
- Globoside => Galactosylgloboside. UDP-D-galactose + Globoside <=> UDP + Galactosylgloboside (R05964, EC 2.4.1.-). Catalysed by beta-1,3-galactosyltransferase 5: B3GALT5 (128054424).
- (Gal)4 (GalNAc)1 (Glc)1 (GlcNAc)1 (Cer)1 => (Gal)4 (GalNAc)1 (Glc)1 (GlcNAc)1 (LFuc)1 (Cer)1. GDP-L-fucose + G00103 <=> GDP + G00104 (R05904, EC 2.4.1.152). Catalysed by 4-galactosyl-N-acetylglucosaminide 3-alpha-L-fucosyltransferase: FUT9 (128053503).
- Galactosylgloboside => Monosialylgalactosylgloboside. CMP-N-acetylneuraminate + Galactosylgloboside <=> CMP + Monosialylgalactosylgloboside (R05967, EC 2.4.3.2). Catalysed by beta-galactoside alpha-2,3-sialyltransferase (sialyltransferase 4A): ST3GAL1 (128059100); beta-galactoside alpha-2,3-sialyltransferase (sialyltransferase 4B): ST3GAL2 (128062948).
- Monosialylgalactosylgloboside => V3(NeuAc)2-Gb5Cer. Monosialylgalactosylgloboside + CMP-N-acetylneuraminate <=> V3(NeuAc)2-Gb5Cer + CMP (R13175, EC 2.4.3.8). Catalysed by alpha-N-acetylneuraminate alpha-2,8-sialyltransferase (sialyltransferase 8A): ST8SIA1 (128048547).
- Galactosylgloboside => Globo-H. GDP-L-fucose + Galactosylgloboside <=> GDP + Globo-H (R05968, EC 2.4.1.69). Catalysed by galactoside 2-L-fucosyltransferase 1/2: 128063786, FUT1 (128063792), 128063999.
- Globo-H => Globo-A. Globo-H + UDP-N-acetyl-D-galactosamine <=> Globo-A + UDP (R13171, EC 2.4.1.40). Catalysed by histo-blood group ABO system transferase: ABO (128055760).
- Globo-H => Globo-B. Globo-H + UDP-D-galactose <=> Globo-B + UDP (R13172, EC 2.4.1.37). Catalysed by histo-blood group ABO system transferase: ABO.
- Globoside => Forssman antigen. UDP-N-acetyl-D-galactosamine + Globoside <=> UDP + Forssman antigen (R05965, EC 2.4.1.88). Catalysed by globoside alpha-N-acetylgalactosaminyltransferase: GBGT1.
- Forssman antigen => Globoside. H2O + Forssman antigen <=> N-Acetyl-D-galactosamine + Globoside (R05966, EC 3.2.1.49). Catalysed by alpha-N-acetylgalactosaminidase: NAGA (128047737).
- Globoside => IV4-alpha-Gal-Gb4Cer. UDP-D-galactose + Globoside <=> UDP + IV4-alpha-Gal-Gb4Cer (R11376, EC 2.4.1.228). Catalysed by lactosylceramide 4-alpha-galactosyltransferase: A4GALT.
- IV4-alpha-Gal-Gb4Cer => NORint. UDP-N-acetyl-D-galactosamine + IV4-alpha-Gal-Gb4Cer <=> UDP + NORint (R11379, EC 2.4.1.79). Catalysed by galactosylgalactosylglucosylceramide beta-D-acetylgalactosaminyltransferase: B3GALNT1.
- NORint => NOR2 antigen. UDP-D-galactose + NORint <=> UDP + NOR2 antigen (R11377, EC 2.4.1.228). Catalysed by lactosylceramide 4-alpha-galactosyltransferase: A4GALT.

Modules complete in this genome
- Glycosphingolipid biosynthesis, globo-series, LacCer => Gb4Cer (M00068)
